Streptomycin biosynthesis in Rhizobium leguminosarum bv. viciae (strain 3841)
Subsystem of Path2Models BMID000000141475, a genome-scale metabolic model of Rhizobium leguminosarum bv. viciae (strain 3841). It holds 8 reactions and 17 genes.
The model assigns no subsystems; reactions are grouped by the KEGG pathway of their KEGG reaction, so a group may be only a fragment of its pathway. Arrows are two-way because the pipeline did not curate directions.

reaction | equation | compartment | EC | gene rule | PMID
ATP:D-glucose 6-phosphotransferase | H(+) + beta-D-glucose 6-phosphate(2-) + ADP <-> ATP + D-glucopyranose | intracellular | 2.7.1.1, 2.7.1.2 | RL_RS00960 [RL0182] or RL_RS33105 [pRL120034] | -
1D-myo-Inositol 3-phosphate phosphohydrolase | H2O + 1D-myo-inositol 3-phosphate(2-) <-> myo-inositol + phosphate | intracellular | 3.1.3.25 | RL_RS04705 [RL0900] or RL_RS13535 [RL2621] or RL_RS20770 [RL4025] or hisN [RL4091] or RL_RS26920 [pRL90217] or RL_RS27150 [pRL90264] | -
myo-Inositol:NAD+ 2-oxidoreductase | H(+) + NADH(2-) + 2,4,6/3,5-pentahydroxycyclohexanone <-> myo-inositol + NAD(+) | intracellular | 1.1.1.18 | iolG [RL3622] | -
dTDP-6-deoxy-L-talose:NADP+ 4-oxidoreductase | H(+) + dTDP-4-dehydro-6-deoxy-L-mannose(2-) + NADPH <-> NADP(+) + dTDP-6-deoxy-beta-L-mannose | intracellular | 1.1.1.133, 1.1.1.134 | rfbD [RL1624] | -
dTDP-4-dehydro-6-deoxy-D-glucose 3,5-epimerase | dTDP-4-dehydro-6-deoxy-L-mannose(2-) <-> dTDP-4-dehydro-6-deoxy-alpha-D-glucose | intracellular | 5.1.3.13 | rfbC [RL0243] or rfbC [RL1626] | -
dTDPglucose 4,6-hydro-lyase | H2O + dTDP-4-dehydro-6-deoxy-alpha-D-glucose <-> dTDP-alpha-D-glucose | intracellular | 4.2.1.46 | RL_RS00420 [RL0077] or RL_RS02945 [RL0560] or rfbB [RL1625] or RL_RS26585 [pRL90147] | -
dTTP:alpha-D-glucose-1-phosphate thymidylyltransferase | H(+) + diphosphate(3-) + dTDP-alpha-D-glucose <-> H(+) + dTTP(3-) + alpha-D-glucose 1-phosphate(2-) | intracellular | 2.7.7.24, 2.7.7.33 | rfbA [RL0795] or rfbA [RL1623] | -
alpha-D-Glucose 1-phosphate 1,6-phosphomutase | beta-D-glucose 6-phosphate(2-) <-> alpha-D-glucose 1-phosphate(2-) | intracellular | 5.4.2.2, 5.4.2.5 | RL_RS21240 [RL4118] | -

Genes: RL_RS00960, RL_RS33105, RL_RS04705, RL_RS13535, RL_RS20770, hisN, RL_RS26920, RL_RS27150, rfbD, rfbC, RL_RS00420, RL_RS02945, rfbB, RL_RS26585, rfbA, RL_RS21240, iolG